Phospholipid metabolism in Microlunatus antarcticus

Class: Lipid metabolism. Proteins placed by automatic annotation (unreviewed entries).

Other members. Genes: FHX39_001474 (A0A7W5JUM8)
